Pathway: Pentose phosphate pathway - Flavobacterium flavipigmentatum
KEGG pathway ffv00030
Organism: Flavobacterium flavipigmentatum (Prokaryotes > Bacteria > Bacteroidota > Flavobacterium)
Derived from the reference map by orthology, which does not show that the pathway is active here.
Class: Metabolism > Carbohydrate metabolism

Pentose phosphate pathway, non-oxidative phase, fructose-6P => ribose-5P (module M00007, complete in this genome):
Step 1: D-Fructose 6-phosphate + D-Glyceraldehyde 3-phosphate <=> D-Erythrose 4-phosphate + D-Xylulose 5-phosphate (R01067, EC 2.2.1.1). Catalysed by transketolase: LNP22_00290, LNP22_00295.
Step 2: D-Erythrose 4-phosphate + D-Fructose 6-phosphate <=> Sedoheptulose 7-phosphate + D-Glyceraldehyde 3-phosphate. Sedoheptulose 7-phosphate + D-Glyceraldehyde 3-phosphate <=> D-Erythrose 4-phosphate + D-Fructose 6-phosphate (R08575, EC 2.2.1.2). Catalysed by transaldolase: fsa (LNP22_15915), fsa (LNP22_16295).
Step 3: Sedoheptulose 7-phosphate + D-Glyceraldehyde 3-phosphate <=> D-Ribose 5-phosphate + D-Xylulose 5-phosphate (R01641, EC 2.2.1.1). Catalysed by transketolase: LNP22_00290, LNP22_00295.
Step 4: D-Xylulose 5-phosphate <=> D-Ribulose 5-phosphate. D-Ribulose 5-phosphate <=> D-Xylulose 5-phosphate (R01529, EC 5.1.3.1). Catalysed by ribulose-phosphate 3-epimerase: rpe (LNP22_07025).
Step 5: D-Ribulose 5-phosphate <=> D-Ribose 5-phosphate. D-Ribose 5-phosphate <=> D-Ribulose 5-phosphate (R01056, EC 5.3.1.6). Catalysed by ribose 5-phosphate isomerase B: rpiB (LNP22_05180).

Pentose phosphate pathway (Pentose phosphate cycle) (module M00004, partly present):
Step 1: beta-D-Glucose 6-phosphate => D-Glucono-1,5-lactone 6-phosphate. Reaction R02736 or R10907. No gene is listed for this step.
Step 2: D-Glucono-1,5-lactone 6-phosphate => 6-Phospho-D-gluconate. D-Glucono-1,5-lactone 6-phosphate + H2O <=> 6-Phospho-D-gluconate (R02035, EC 3.1.1.31). Catalysed by 6-phosphogluconolactonase: LNP22_11410.
Step 3: 6-Phospho-D-gluconate => D-Ribulose 5-phosphate. Reaction R01528 or R10221. No gene is listed for this step.
Step 4: D-Ribulose 5-phosphate <=> D-Xylulose 5-phosphate. Reaction R01529 (rpe), as in step 4 of module M00007.
Step 5: From the product of step 3: D-Ribulose 5-phosphate <=> D-Ribose 5-phosphate. Reaction R01056 (rpiB), as in step 5 of module M00007.
Step 6: D-Ribose 5-phosphate + D-Xylulose 5-phosphate <=> Sedoheptulose 7-phosphate + D-Glyceraldehyde 3-phosphate. Reaction R01641 (LNP22_00290, LNP22_00295), as in step 3 of module M00007.
Step 7: Sedoheptulose 7-phosphate + D-Glyceraldehyde 3-phosphate <=> D-Erythrose 4-phosphate + D-Fructose 6-phosphate. Reaction R08575 (fsa), as in step 2 of module M00007.
Step 8: D-Erythrose 4-phosphate + D-Xylulose 5-phosphate <=> D-Fructose 6-phosphate + D-Glyceraldehyde 3-phosphate. Reaction R01067 (LNP22_00290, LNP22_00295), as in step 1 of module M00007.
Step 9: D-Fructose 6-phosphate <=> alpha-D-Glucose 6-phosphate. alpha-D-Glucose 6-phosphate <=> D-Fructose 6-phosphate (R13199, EC 5.3.1.9). Catalysed by glucose-6-phosphate isomerase: pgi (LNP22_04100).
Step 10: alpha-D-Glucose 6-phosphate <=> beta-D-Glucose 6-phosphate (R02739, EC 5.3.1.9). Catalysed by glucose-6-phosphate isomerase: pgi.

Formaldehyde assimilation, ribulose monophosphate pathway (module M00345, partly present):
Step 1: D-Ribulose 5-phosphate + Formaldehyde <=> D-arabino-Hex-3-ulose 6-phosphate. Reaction R05338. No gene is listed for this step.
Step 2: D-arabino-Hex-3-ulose 6-phosphate <=> D-Fructose 6-phosphate. Reaction R05339. No gene is listed for this step.
Step 3: D-Fructose 6-phosphate => D-Fructose 1,6-bisphosphate. ATP + D-Fructose 6-phosphate <=> ADP + D-Fructose 1,6-bisphosphate (R00756, EC 2.7.1.11). Catalysed by 6-phosphofructokinase 1: pfkA (LNP22_16425); 6-phosphofructokinase 2: LNP22_04310.
Step 4: D-Fructose 1,6-bisphosphate <=> D-Glyceraldehyde 3-phosphate. D-Fructose 1,6-bisphosphate <=> Glycerone phosphate + D-Glyceraldehyde 3-phosphate (R01068, EC 4.1.2.13). Catalysed by fructose-bisphosphate aldolase, class II: fbaA (LNP22_07145).

Further reactions:
2-Dehydro-3-deoxy-6-phospho-D-gluconate <=> D-Glyceraldehyde 3-phosphate + Pyruvate (R05605, EC 4.1.2.14). Catalysed by 2-dehydro-3-deoxyphosphogluconate aldolase / (4S)-4-hydroxy-2-oxoglutarate aldolase: LNP22_14920.
D-Ribose 5-phosphate <=> 5-Phospho-alpha-D-ribose 1-diphosphate. ATP + D-Ribose 5-phosphate <=> AMP + 5-Phospho-alpha-D-ribose 1-diphosphate (R01049, EC 2.7.6.1). Catalysed by ribose-phosphate pyrophosphokinase: prs (LNP22_04180), LNP22_05735.
2-Dehydro-3-deoxy-D-gluconate => 2-Dehydro-3-deoxy-6-phospho-D-gluconate. ATP + 2-Dehydro-3-deoxy-D-gluconate <=> ADP + 2-Dehydro-3-deoxy-6-phospho-D-gluconate (R01541, EC 2.7.1.45). Catalysed by 2-dehydro-3-deoxygluconokinase: LNP22_14925.
D-Glyceraldehyde 3-phosphate => 3-Phospho-D-glycerate. D-Glyceraldehyde 3-phosphate + NADP+ + H2O <=> 3-Phospho-D-glycerate + NADPH + H+ (R01058, EC 1.2.1.9). Catalysed by glyceraldehyde-3-phosphate dehydrogenase (NADP+): LNP22_00840, LNP22_17535.
D-Fructose 1,6-bisphosphate => D-Fructose 6-phosphate. D-Fructose 1,6-bisphosphate + H2O <=> D-Fructose 6-phosphate + Orthophosphate (R00762, EC 3.1.3.11). Catalysed by fructose-1,6-bisphosphatase I: fbp (LNP22_03180).
alpha-D-Glucose 6-phosphate <=> beta-D-Fructose 6-phosphate (R02740, EC 5.3.1.9). Catalysed by glucose-6-phosphate isomerase: pgi.
alpha-D-Ribose 1-phosphate <=> D-Ribose 5-phosphate (R01057, EC 5.4.2.2). Catalysed by phosphoglucomutase: LNP22_00665.
2-Deoxy-D-ribose 5-phosphate <=> D-Glyceraldehyde 3-phosphate. 2-Deoxy-D-ribose 5-phosphate <=> D-Glyceraldehyde 3-phosphate + Acetaldehyde (R01066, EC 4.1.2.4). Catalysed by deoxyribose-phosphate aldolase: deoC (LNP22_07990).

Modules complete in this genome:
PRPP biosynthesis, ribose-5P => PRPP (M00005)
Pentose phosphate pathway, non-oxidative phase, fructose-6P => ribose-5P (M00007)
Galacturonate degradation, bacteria, galacturonate => pyruvate + glyceraldehyde-3P (M00631)
